FMN biosynthesis in Helcococcus kunzii ATCC 51366

Class: Cofactor biosynthesis. Proteins placed by automatic annotation (unreviewed entries).

Sub-pathway: FMN from riboflavin (ATP route)
Step 1 of 1: riboflavin kinase (EC 2.7.1.26); FAD synthase (EC 2.7.7.2). Genes: HMPREF9709_00744 (H3NN33)
  riboflavin + ATP = FMN + ADP + H(+) [RHEA:14357]
  FMN + ATP + H(+) = FAD + diphosphate [RHEA:17237]
